Organism: Pedobacter xixiisoli. Proteins placed by automatic annotation (unreviewed entries).

Sub-pathway: glycine from L-threonine
Step 2 of 2: glycine C-acetyltransferase (EC 2.3.1.29). Genes: kbl (SAMN06297358_3243, A0A286AAH0)
  glycine + acetyl-CoA = (2S)-2-amino-3-oxobutanoate + CoA [RHEA:20736]

Pathway: L-threonine degradation via oxydo-reductase pathway (amino-acid degradation) in Pedobacter xixiisoli.
